Organism: Amborella trichopoda
Source: MapMan bin assignment (PLAZA 5.0)

Genes assigned to this bin (7):
ATR0118G027, ATR0598G285, ATR0605G132, ATR0626G223, ATR0691G268, ATR0763G107, ATR0782G240

MapMan bin: Solute transport > primary active transport > P-type ATPase superfamily > P1 family > P1B-type heavy metal cation-transporting ATPase (HMA)
Identifier: 24.1.2.1.1
Parent bin: Solute transport > primary active transport > P-type ATPase superfamily > P1 family
